Thiamine diphosphate biosynthesis in Acinetobacter silvestris

Class: Cofactor biosynthesis. Proteins placed by automatic annotation (unreviewed entries).

Sub-pathway: 4-methyl-5-(2-phosphoethyl)-thiazole from 5-(2-hydroxyethyl)-4-methylthiazole
Step 1 of 1: hydroxyethylthiazole kinase (EC 2.7.1.50). Genes: thiM (B9T28_03700, A0A1Y3CGZ2)
  5-(2-hydroxyethyl)-4-methylthiazole + ATP = 4-methyl-5-(2-phosphooxyethyl)-thiazole + ADP + H(+) [RHEA:24212]

Sub-pathway: thiamine phosphate from 4-amino-2-methyl-5-diphosphomethylpyrimidine and 4-methyl-5-(2-phosphoethyl)-thiazole
Step 1 of 1: thiamine phosphate synthase (EC 2.5.1.3). Genes: thiE (B9T28_06530, A0A1Y3CGV9)
  2-(2-carboxy-4-methylthiazol-5-yl)ethyl phosphate + 4-amino-2-methyl-5-(diphosphooxymethyl)pyrimidine + 2 H(+) = thiamine phosphate + CO2 + diphosphate [RHEA:47848]
  2-[(2R,5Z)-2-carboxy-4-methylthiazol-5(2H)-ylidene]ethyl phosphate + 4-amino-2-methyl-5-(diphosphooxymethyl)pyrimidine + 2 H(+) = thiamine phosphate + CO2 + diphosphate [RHEA:47844]
  4-methyl-5-(2-phosphooxyethyl)-thiazole + 4-amino-2-methyl-5-(diphosphooxymethyl)pyrimidine + H(+) = thiamine phosphate + diphosphate [RHEA:22328]

Sub-pathway: thiamine diphosphate from thiamine phosphate
Step 1 of 1: thiamine-phosphate kinase (EC 2.7.4.16). Genes: thiL (B9T28_12195, A0A1Y3CEC8)
  thiamine phosphate + ATP = thiamine diphosphate + ADP [RHEA:15913]

Not placed at a step:
Member: phosphomethylpyrimidine synthase (EC 4.1.99.17). Genes: thiC (B9T28_00900, A0A1Y3CN08)
  5-amino-1-(5-phospho-beta-D-ribosyl)imidazole + S-adenosyl-L-methionine = 4-amino-2-methyl-5-(phosphooxymethyl)pyrimidine + CO + 5'-deoxyadenosine + formate + L-methionine + 3 H(+) [RHEA:24840]
Member: thiazole synthase (EC 2.8.1.10). Genes: thiG (B9T28_07290, A0A1Y3CJC4)
  [ThiS sulfur-carrier protein]-C-terminal-Gly-aminoethanethioate + 2-iminoacetate + 1-deoxy-D-xylulose 5-phosphate = [ThiS sulfur-carrier protein]-C-terminal Gly-Gly + 2-[(2R,5Z)-2-carboxy-4-methylthiazol-5(2H)-ylidene]ethyl phosphate + 2 H2O + H(+) [RHEA:26297]
Member: aminopyrimidine aminohydrolase (EC 3.5.99.2). Genes: B9T28_11790 (A0A1Y3CCX8)
  4-amino-5-aminomethyl-2-methylpyrimidine + H2O = 4-amino-5-hydroxymethyl-2-methylpyrimidine + NH4(+) [RHEA:31799]
  thiamine + H2O = 5-(2-hydroxyethyl)-4-methylthiazole + 4-amino-5-hydroxymethyl-2-methylpyrimidine + H(+) [RHEA:17509]
Other members. Genes: B9T28_13300 (A0A1Y3C8W5), B9T28_13900 (A0A1Y3CB80)
